Pathway: Fatty acid biosynthesis - Rugositalea oryzae
KEGG pathway rhz00061
Organism: Rugositalea oryzae (Prokaryotes > Bacteria > Alphaproteobacteria > Rugositalea)
Derived from the reference map by orthology, which does not show that the pathway is active here.
Class: Metabolism > Lipid metabolism

[Fatty acid biosynthesis, elongation (module M00083, complete in this genome)]
(1) Acetyl-[acyl-carrier protein] + Malonyl-[acyl-carrier protein] => Acetoacetyl-[acp]. Acetyl-[acyl-carrier protein] + Malonyl-[acyl-carrier protein] <=> Acetoacetyl-[acp] + CO2 + Acyl-carrier protein (R04355, EC 2.3.1.179, 2.3.1.41). Catalysed by 3-oxoacyl-[acyl-carrier-protein] synthase I: RHPLAN_03870; 3-oxoacyl-[acyl-carrier-protein] synthase II: RHPLAN_32140, RHPLAN_32150, RHPLAN_44920.
(2) Acetoacetyl-[acp] <=> (3R)-3-Hydroxybutanoyl-[acyl-carrier protein]. (3R)-3-Hydroxybutanoyl-[acyl-carrier protein] + NADP+ <=> Acetoacetyl-[acp] + NADPH + H+ (R04533, EC 1.1.1.100). Catalysed by 3-oxoacyl-[acyl-carrier protein] reductase: RHPLAN_05570, RHPLAN_06370, RHPLAN_11070, RHPLAN_12160, RHPLAN_12950, RHPLAN_16350, RHPLAN_44040, RHPLAN_44940, RHPLAN_45270, RHPLAN_47620, RHPLAN_49570, RHPLAN_59470, RHPLAN_60130.
(3) (3R)-3-Hydroxybutanoyl-[acyl-carrier protein] <=> But-2-enoyl-[acyl-carrier protein]. (3R)-3-Hydroxybutanoyl-[acyl-carrier protein] <=> But-2-enoyl-[acyl-carrier protein] + H2O (R04428, EC 4.2.1.59). Catalysed by 3-hydroxyacyl-[acyl-carrier protein] dehydratase / trans-2-decenoyl-[acyl-carrier protein] isomerase: RHPLAN_03860; 3-hydroxyacyl-[acyl-carrier-protein] dehydratase: RHPLAN_32160, RHPLAN_39140.
(4) But-2-enoyl-[acyl-carrier protein] <=> Butyryl-[acp]. Butyryl-[acp] + NAD+ <=> But-2-enoyl-[acyl-carrier protein] + NADH + H+ (R04429, EC 1.3.1.9). Catalysed by enoyl-[acyl-carrier protein] reductase I: RHPLAN_03880, RHPLAN_26310; enoyl-[acyl-carrier protein] reductase II: RHPLAN_12120. Alternatively: Butyryl-[acp] + NADP+ <=> But-2-enoyl-[acyl-carrier protein] + NADPH + H+ (R04430, EC 1.3.1.10). Catalysed by enoyl-[acyl-carrier protein] reductase I: RHPLAN_03880, RHPLAN_26310.
(5) Butyryl-[acp] + Malonyl-[acyl-carrier protein] => 3-Oxohexanoyl-[acp]. Butyryl-[acp] + Malonyl-[acyl-carrier protein] <=> 3-Oxohexanoyl-[acp] + CO2 + Acyl-carrier protein (R04952, EC 2.3.1.179, 2.3.1.41). Catalysed by 3-oxoacyl-[acyl-carrier-protein] synthase I: RHPLAN_03870; 3-oxoacyl-[acyl-carrier-protein] synthase II: RHPLAN_32140, RHPLAN_32150, RHPLAN_44920.
(6) 3-Oxohexanoyl-[acp] <=> (3R)-3-Hydroxyhexanoyl-[acyl-carrier protein]. (3R)-3-Hydroxyhexanoyl-[acyl-carrier protein] + NADP+ <=> 3-Oxohexanoyl-[acp] + NADPH + H+ (R04953, EC 1.1.1.100). Catalysed by 3-oxoacyl-[acyl-carrier protein] reductase: RHPLAN_05570, RHPLAN_06370, RHPLAN_11070, RHPLAN_12160, RHPLAN_12950, RHPLAN_16350, RHPLAN_44040, RHPLAN_44940, RHPLAN_45270, RHPLAN_47620, RHPLAN_49570, RHPLAN_59470, RHPLAN_60130.
(7) (3R)-3-Hydroxyhexanoyl-[acyl-carrier protein] <=> trans-Hex-2-enoyl-[acp]. (3R)-3-Hydroxyhexanoyl-[acyl-carrier protein] <=> trans-Hex-2-enoyl-[acp] + H2O (R04954, EC 4.2.1.59). Catalysed by 3-hydroxyacyl-[acyl-carrier protein] dehydratase / trans-2-decenoyl-[acyl-carrier protein] isomerase: RHPLAN_03860; 3-hydroxyacyl-[acyl-carrier-protein] dehydratase: RHPLAN_32160, RHPLAN_39140.
(8) trans-Hex-2-enoyl-[acp] <=> Hexanoyl-[acp]. Hexanoyl-[acp] + NAD+ <=> trans-Hex-2-enoyl-[acp] + NADH + H+ (R04955, EC 1.3.1.9). Catalysed by enoyl-[acyl-carrier protein] reductase I: RHPLAN_03880, RHPLAN_26310; enoyl-[acyl-carrier protein] reductase II: RHPLAN_12120. Alternatively: Hexanoyl-[acp] + NADP+ <=> trans-Hex-2-enoyl-[acp] + NADPH + H+ (R04956, EC 1.3.1.10). Catalysed by enoyl-[acyl-carrier protein] reductase I: RHPLAN_03880, RHPLAN_26310.
(9) Hexanoyl-[acp] + Malonyl-[acyl-carrier protein] => 3-Oxooctanoyl-[acp]. Hexanoyl-[acp] + Malonyl-[acyl-carrier protein] <=> 3-Oxooctanoyl-[acp] + CO2 + Acyl-carrier protein (R04957, EC 2.3.1.179, 2.3.1.41). Catalysed by 3-oxoacyl-[acyl-carrier-protein] synthase I: RHPLAN_03870; 3-oxoacyl-[acyl-carrier-protein] synthase II: RHPLAN_32140, RHPLAN_32150, RHPLAN_44920.
(10) 3-Oxooctanoyl-[acp] <=> (3R)-3-Hydroxyoctanoyl-[acyl-carrier protein]. (3R)-3-Hydroxyoctanoyl-[acyl-carrier protein] + NADP+ <=> 3-Oxooctanoyl-[acp] + NADPH + H+ (R04536, EC 1.1.1.100). Catalysed by 3-oxoacyl-[acyl-carrier protein] reductase: RHPLAN_05570, RHPLAN_06370, RHPLAN_11070, RHPLAN_12160, RHPLAN_12950, RHPLAN_16350, RHPLAN_44040, RHPLAN_44940, RHPLAN_45270, RHPLAN_47620, RHPLAN_49570, RHPLAN_59470, RHPLAN_60130.
(11) (3R)-3-Hydroxyoctanoyl-[acyl-carrier protein] <=> trans-Oct-2-enoyl-[acp]. (3R)-3-Hydroxyoctanoyl-[acyl-carrier protein] <=> trans-Oct-2-enoyl-[acp] + H2O (R04537, EC 4.2.1.59). Catalysed by 3-hydroxyacyl-[acyl-carrier protein] dehydratase / trans-2-decenoyl-[acyl-carrier protein] isomerase: RHPLAN_03860; 3-hydroxyacyl-[acyl-carrier-protein] dehydratase: RHPLAN_32160, RHPLAN_39140.
(12) trans-Oct-2-enoyl-[acp] <=> Octanoyl-[acp]. Octanoyl-[acp] + NAD+ <=> trans-Oct-2-enoyl-[acp] + NADH + H+ (R04958, EC 1.3.1.9). Catalysed by enoyl-[acyl-carrier protein] reductase I: RHPLAN_03880, RHPLAN_26310; enoyl-[acyl-carrier protein] reductase II: RHPLAN_12120. Alternatively: Octanoyl-[acp] + NADP+ <=> trans-Oct-2-enoyl-[acp] + NADPH + H+ (R04959, EC 1.3.1.10). Catalysed by enoyl-[acyl-carrier protein] reductase I: RHPLAN_03880, RHPLAN_26310.
(13) Octanoyl-[acp] + Malonyl-[acyl-carrier protein] => 3-Oxodecanoyl-[acp]. Octanoyl-[acp] + Malonyl-[acyl-carrier protein] <=> 3-Oxodecanoyl-[acp] + CO2 + Acyl-carrier protein (R04960, EC 2.3.1.179, 2.3.1.41). Catalysed by 3-oxoacyl-[acyl-carrier-protein] synthase I: RHPLAN_03870; 3-oxoacyl-[acyl-carrier-protein] synthase II: RHPLAN_32140, RHPLAN_32150, RHPLAN_44920.
(14) 3-Oxodecanoyl-[acp] <=> (3R)-3-Hydroxydecanoyl-[acyl-carrier protein]. (3R)-3-Hydroxydecanoyl-[acyl-carrier protein] + NADP+ <=> 3-Oxodecanoyl-[acp] + NADPH (R04534, EC 1.1.1.100). Catalysed by 3-oxoacyl-[acyl-carrier protein] reductase: RHPLAN_05570, RHPLAN_06370, RHPLAN_11070, RHPLAN_12160, RHPLAN_12950, RHPLAN_16350, RHPLAN_44040, RHPLAN_44940, RHPLAN_45270, RHPLAN_47620, RHPLAN_49570, RHPLAN_59470, RHPLAN_60130.
(15) (3R)-3-Hydroxydecanoyl-[acyl-carrier protein] <=> trans-Dec-2-enoyl-[acp]. (3R)-3-Hydroxydecanoyl-[acyl-carrier protein] <=> trans-Dec-2-enoyl-[acp] + H2O (R04535, EC 4.2.1.59). Catalysed by 3-hydroxyacyl-[acyl-carrier protein] dehydratase / trans-2-decenoyl-[acyl-carrier protein] isomerase: RHPLAN_03860; 3-hydroxyacyl-[acyl-carrier-protein] dehydratase: RHPLAN_32160, RHPLAN_39140.
(16) trans-Dec-2-enoyl-[acp] <=> Decanoyl-[acp]. Decanoyl-[acp] + NAD+ <=> trans-Dec-2-enoyl-[acp] + NADH + H+ (R04961, EC 1.3.1.9). Catalysed by enoyl-[acyl-carrier protein] reductase I: RHPLAN_03880, RHPLAN_26310; enoyl-[acyl-carrier protein] reductase II: RHPLAN_12120. Alternatively: Decanoyl-[acp] + NADP+ <=> trans-Dec-2-enoyl-[acp] + NADPH + H+ (R04962, EC 1.3.1.10). Catalysed by enoyl-[acyl-carrier protein] reductase I: RHPLAN_03880, RHPLAN_26310.
(17) Decanoyl-[acp] + Malonyl-[acyl-carrier protein] => 3-Oxododecanoyl-[acp]. Decanoyl-[acp] + Malonyl-[acyl-carrier protein] <=> 3-Oxododecanoyl-[acp] + CO2 + Acyl-carrier protein (R04963, EC 2.3.1.179, 2.3.1.41). Catalysed by 3-oxoacyl-[acyl-carrier-protein] synthase I: RHPLAN_03870; 3-oxoacyl-[acyl-carrier-protein] synthase II: RHPLAN_32140, RHPLAN_32150, RHPLAN_44920.
(18) 3-Oxododecanoyl-[acp] <=> (3R)-3-Hydroxydodecanoyl-[acyl-carrier protein]. (3R)-3-Hydroxydodecanoyl-[acyl-carrier protein] + NADP+ <=> 3-Oxododecanoyl-[acp] + NADPH + H+ (R04964, EC 1.1.1.100). Catalysed by 3-oxoacyl-[acyl-carrier protein] reductase: RHPLAN_05570, RHPLAN_06370, RHPLAN_11070, RHPLAN_12160, RHPLAN_12950, RHPLAN_16350, RHPLAN_44040, RHPLAN_44940, RHPLAN_45270, RHPLAN_47620, RHPLAN_49570, RHPLAN_59470, RHPLAN_60130.
(19) (3R)-3-Hydroxydodecanoyl-[acyl-carrier protein] <=> trans-Dodec-2-enoyl-[acp]. (3R)-3-Hydroxydodecanoyl-[acyl-carrier protein] <=> trans-Dodec-2-enoyl-[acp] + H2O (R04965, EC 4.2.1.59). Catalysed by 3-hydroxyacyl-[acyl-carrier protein] dehydratase / trans-2-decenoyl-[acyl-carrier protein] isomerase: RHPLAN_03860; 3-hydroxyacyl-[acyl-carrier-protein] dehydratase: RHPLAN_32160, RHPLAN_39140.
(20) trans-Dodec-2-enoyl-[acp] <=> Dodecanoyl-[acyl-carrier protein]. Dodecanoyl-[acyl-carrier protein] + NAD+ <=> trans-Dodec-2-enoyl-[acp] + NADH + H+ (R04724, EC 1.3.1.9). Catalysed by enoyl-[acyl-carrier protein] reductase I: RHPLAN_03880, RHPLAN_26310; enoyl-[acyl-carrier protein] reductase II: RHPLAN_12120. Alternatively: Dodecanoyl-[acyl-carrier protein] + NADP+ <=> trans-Dodec-2-enoyl-[acp] + NADPH + H+ (R04725, EC 1.3.1.10). Catalysed by enoyl-[acyl-carrier protein] reductase I: RHPLAN_03880, RHPLAN_26310.
(21) Dodecanoyl-[acyl-carrier protein] + Malonyl-[acyl-carrier protein] => 3-Oxotetradecanoyl-[acp]. Dodecanoyl-[acyl-carrier protein] + Malonyl-[acyl-carrier protein] <=> 3-Oxotetradecanoyl-[acp] + CO2 + Acyl-carrier protein (R04726, EC 2.3.1.179, 2.3.1.41). Catalysed by 3-oxoacyl-[acyl-carrier-protein] synthase I: RHPLAN_03870; 3-oxoacyl-[acyl-carrier-protein] synthase II: RHPLAN_32140, RHPLAN_32150, RHPLAN_44920.
(22) 3-Oxotetradecanoyl-[acp] <=> (3R)-3-Hydroxytetradecanoyl-[acyl-carrier protein]. (3R)-3-Hydroxytetradecanoyl-[acyl-carrier protein] + NADP+ <=> 3-Oxotetradecanoyl-[acp] + NADPH + H+ (R04566, EC 1.1.1.100). Catalysed by 3-oxoacyl-[acyl-carrier protein] reductase: RHPLAN_05570, RHPLAN_06370, RHPLAN_11070, RHPLAN_12160, RHPLAN_12950, RHPLAN_16350, RHPLAN_44040, RHPLAN_44940, RHPLAN_45270, RHPLAN_47620, RHPLAN_49570, RHPLAN_59470, RHPLAN_60130.
(23) (3R)-3-Hydroxytetradecanoyl-[acyl-carrier protein] <=> trans-Tetradec-2-enoyl-[acp]. (3R)-3-Hydroxytetradecanoyl-[acyl-carrier protein] <=> trans-Tetradec-2-enoyl-[acp] + H2O (R04568, EC 4.2.1.59). Catalysed by 3-hydroxyacyl-[acyl-carrier protein] dehydratase / trans-2-decenoyl-[acyl-carrier protein] isomerase: RHPLAN_03860; 3-hydroxyacyl-[acyl-carrier-protein] dehydratase: RHPLAN_32160, RHPLAN_39140.
(24) trans-Tetradec-2-enoyl-[acp] <=> Tetradecanoyl-[acp]. Tetradecanoyl-[acp] + NAD+ <=> trans-Tetradec-2-enoyl-[acp] + NADH + H+ (R04966, EC 1.3.1.9). Catalysed by enoyl-[acyl-carrier protein] reductase I: RHPLAN_03880, RHPLAN_26310; enoyl-[acyl-carrier protein] reductase II: RHPLAN_12120. Alternatively: Tetradecanoyl-[acp] + NADP+ <=> trans-Tetradec-2-enoyl-[acp] + NADPH + H+ (R04967, EC 1.3.1.10). Catalysed by enoyl-[acyl-carrier protein] reductase I: RHPLAN_03880, RHPLAN_26310.
(25) Tetradecanoyl-[acp] + Malonyl-[acyl-carrier protein] => 3-Oxohexadecanoyl-[acp]. Tetradecanoyl-[acp] + Malonyl-[acyl-carrier protein] <=> 3-Oxohexadecanoyl-[acp] + CO2 + Acyl-carrier protein (R04968, EC 2.3.1.179, 2.3.1.41). Catalysed by 3-oxoacyl-[acyl-carrier-protein] synthase I: RHPLAN_03870; 3-oxoacyl-[acyl-carrier-protein] synthase II: RHPLAN_32140, RHPLAN_32150, RHPLAN_44920.
(26) 3-Oxohexadecanoyl-[acp] <=> (3R)-3-Hydroxypalmitoyl-[acyl-carrier protein]. (3R)-3-Hydroxypalmitoyl-[acyl-carrier protein] + NADP+ <=> 3-Oxohexadecanoyl-[acp] + NADPH + H+ (R04543, EC 1.1.1.100). Catalysed by 3-oxoacyl-[acyl-carrier protein] reductase: RHPLAN_05570, RHPLAN_06370, RHPLAN_11070, RHPLAN_12160, RHPLAN_12950, RHPLAN_16350, RHPLAN_44040, RHPLAN_44940, RHPLAN_45270, RHPLAN_47620, RHPLAN_49570, RHPLAN_59470, RHPLAN_60130.
(27) (3R)-3-Hydroxypalmitoyl-[acyl-carrier protein] <=> trans-Hexadec-2-enoyl-[acp]. (3R)-3-Hydroxypalmitoyl-[acyl-carrier protein] <=> trans-Hexadec-2-enoyl-[acp] + H2O (R04544, EC 4.2.1.59). Catalysed by 3-hydroxyacyl-[acyl-carrier protein] dehydratase / trans-2-decenoyl-[acyl-carrier protein] isomerase: RHPLAN_03860; 3-hydroxyacyl-[acyl-carrier-protein] dehydratase: RHPLAN_32160, RHPLAN_39140.
(28) trans-Hexadec-2-enoyl-[acp] <=> Hexadecanoyl-[acp]. Hexadecanoyl-[acp] + NAD+ <=> trans-Hexadec-2-enoyl-[acp] + NADH + H+ (R04969, EC 1.3.1.9). Catalysed by enoyl-[acyl-carrier protein] reductase I: RHPLAN_03880, RHPLAN_26310; enoyl-[acyl-carrier protein] reductase II: RHPLAN_12120. Alternatively: Hexadecanoyl-[acp] + NADP+ <=> trans-Hexadec-2-enoyl-[acp] + NADPH + H+ (R04970, EC 1.3.1.10). Catalysed by enoyl-[acyl-carrier protein] reductase I: RHPLAN_03880, RHPLAN_26310.

[Fatty acid biosynthesis, initiation (module M00082, complete in this genome)]
(1) Acetyl-CoA <=> Malonyl-CoA. ATP + Acetyl-CoA + HCO3- <=> ADP + Orthophosphate + Malonyl-CoA (R00742, EC 6.4.1.2). Catalysed by acetyl-CoA carboxylase, biotin carboxylase subunit: RHPLAN_43810; acetyl-CoA carboxylase carboxyl transferase subunit alpha: RHPLAN_07400; acetyl-CoA carboxylase carboxyl transferase subunit beta: RHPLAN_03530; acetyl-CoA carboxylase biotin carboxyl carrier protein: RHPLAN_43800.
(2) Malonyl-CoA => Malonyl-[acyl-carrier protein]. Malonyl-CoA + Acyl-carrier protein <=> CoA + Malonyl-[acyl-carrier protein] (R01626, EC 2.3.1.39). Catalysed by [acyl-carrier-protein] S-malonyltransferase: RHPLAN_44950.
(3) From the substrate of step 1: Acetyl-CoA => Acetyl-[acyl-carrier protein]. Reaction R01624. No gene is listed for this step.
(4) Acetyl-[acyl-carrier protein] + Malonyl-[acyl-carrier protein] => Acetoacetyl-[acp]. Reaction R04355 (RHPLAN_03870, RHPLAN_32140, RHPLAN_32150, RHPLAN_44920), as in step 1 of module M00083.
- Alternative to steps 3-4: Acetyl-CoA + Malonyl-[acyl-carrier protein] => Acetoacetyl-[acp]. Acetyl-CoA + Malonyl-[acyl-carrier protein] <=> Acetoacetyl-[acp] + CoA + CO2 (R10707, EC 2.3.1.180). Catalysed by 3-oxoacyl-[acyl-carrier-protein] synthase III: RHPLAN_37640.

[Further reactions]
- Hexadecanoic acid => Palmitoyl-CoA. ATP + Hexadecanoic acid + CoA <=> AMP + Palmitoyl-CoA + Diphosphate (R01280, EC 6.2.1.3). Catalysed by long-chain-fatty-acid---CoA ligase: RHPLAN_07880, RHPLAN_14070, RHPLAN_22390, RHPLAN_27970, RHPLAN_51140, RHPLAN_51270.
- Acyl-[acyl-carrier protein] + Malonyl-[acyl-carrier protein] => 3-Oxoacyl-[acyl-carrier protein]. Acyl-[acyl-carrier protein] + Malonyl-[acyl-carrier protein] <=> 3-Oxoacyl-[acyl-carrier protein] + CO2 + Acyl-carrier protein (R02768, EC 2.3.1.179, 2.3.1.41). Catalysed by 3-oxoacyl-[acyl-carrier-protein] synthase I: RHPLAN_03870; 3-oxoacyl-[acyl-carrier-protein] synthase II: RHPLAN_32140, RHPLAN_32150, RHPLAN_44920.
- 3-Oxoacyl-[acyl-carrier protein] <=> (3R)-3-Hydroxyacyl-[acyl-carrier protein]. (3R)-3-Hydroxyacyl-[acyl-carrier protein] + NADP+ <=> 3-Oxoacyl-[acyl-carrier protein] + NADPH + H+ (R02767, EC 1.1.1.100). Catalysed by 3-oxoacyl-[acyl-carrier protein] reductase: RHPLAN_05570, RHPLAN_06370, RHPLAN_11070, RHPLAN_12160, RHPLAN_12950, RHPLAN_16350, RHPLAN_44040, RHPLAN_44940, RHPLAN_45270, RHPLAN_47620, RHPLAN_49570, RHPLAN_59470, RHPLAN_60130.
- (3R)-3-Hydroxyacyl-[acyl-carrier protein] <=> trans-2,3-Dehydroacyl-[acyl-carrier protein]. (3R)-3-Hydroxyacyl-[acyl-carrier protein] <=> trans-2,3-Dehydroacyl-[acyl-carrier protein] + H2O (R10208, EC 4.2.1.59). Catalysed by 3-hydroxyacyl-[acyl-carrier protein] dehydratase / trans-2-decenoyl-[acyl-carrier protein] isomerase: RHPLAN_03860; 3-hydroxyacyl-[acyl-carrier-protein] dehydratase: RHPLAN_32160, RHPLAN_39140.
- trans-2,3-Dehydroacyl-[acyl-carrier protein] <=> Acyl-[acyl-carrier protein]. Acyl-[acyl-carrier protein] + NAD+ <=> trans-2,3-Dehydroacyl-[acyl-carrier protein] + NADH + H+ (R01403, EC 1.3.1.9). Catalysed by enoyl-[acyl-carrier protein] reductase I: RHPLAN_03880, RHPLAN_26310; enoyl-[acyl-carrier protein] reductase II: RHPLAN_12120.
- trans-2,3-Dehydroacyl-[acyl-carrier protein] <=> Acyl-[acyl-carrier protein]. Acyl-[acyl-carrier protein] + NADP+ <=> trans-2,3-Dehydroacyl-[acyl-carrier protein] + NADPH + H+ (R01404, EC 1.3.1.10). Catalysed by enoyl-[acyl-carrier protein] reductase I: RHPLAN_03880, RHPLAN_26310.
- Hexadecanoyl-[acp] + Malonyl-[acyl-carrier protein] => 3-Oxostearoyl-[acp]. Hexadecanoyl-[acp] + Malonyl-[acyl-carrier protein] <=> 3-Oxostearoyl-[acp] + Acyl-carrier protein + CO2 (R07762, EC 2.3.1.179, 2.3.1.41). Catalysed by 3-oxoacyl-[acyl-carrier-protein] synthase I: RHPLAN_03870; 3-oxoacyl-[acyl-carrier-protein] synthase II: RHPLAN_32140, RHPLAN_32150, RHPLAN_44920.
- 3-Oxostearoyl-[acp] <=> (3R)-3-Hydroxyoctadecanoyl-[acyl-carrier protein]. 3-Oxostearoyl-[acp] + NADPH + H+ <=> (3R)-3-Hydroxyoctadecanoyl-[acyl-carrier protein] + NADP+ (R07763, EC 1.1.1.100). Catalysed by 3-oxoacyl-[acyl-carrier protein] reductase: RHPLAN_05570, RHPLAN_06370, RHPLAN_11070, RHPLAN_12160, RHPLAN_12950, RHPLAN_16350, RHPLAN_44040, RHPLAN_44940, RHPLAN_45270, RHPLAN_47620, RHPLAN_49570, RHPLAN_59470, RHPLAN_60130.
- (3R)-3-Hydroxyoctadecanoyl-[acyl-carrier protein] <=> (2E)-Octadecenoyl-[acp]. (3R)-3-Hydroxyoctadecanoyl-[acyl-carrier protein] <=> (2E)-Octadecenoyl-[acp] + H2O (R07764, EC 2.3.1.-, 4.2.1.-). Catalysed by 3-hydroxyacyl-[acyl-carrier-protein] dehydratase: RHPLAN_32160, RHPLAN_39140.
- (2E)-Octadecenoyl-[acp] <=> Octadecanoyl-[acyl-carrier protein]. (2E)-Octadecenoyl-[acp] + NADH + H+ <=> Octadecanoyl-[acyl-carrier protein] + NAD+ (R07765, EC 1.3.1.9). Catalysed by enoyl-[acyl-carrier protein] reductase I: RHPLAN_03880, RHPLAN_26310; enoyl-[acyl-carrier protein] reductase II: RHPLAN_12120.
- trans-Dec-2-enoyl-[acp] <=> cis-Dec-3-enoyl-[acp] (R07639, EC 5.3.3.14). Catalysed by 3-hydroxyacyl-[acyl-carrier protein] dehydratase / trans-2-decenoyl-[acyl-carrier protein] isomerase: RHPLAN_03860.
- Long-chain fatty acid => Long-chain acyl-CoA. ATP + Long-chain fatty acid + CoA <=> AMP + Diphosphate + Long-chain acyl-CoA (R00390, EC 6.2.1.3). Catalysed by long-chain-fatty-acid---CoA ligase: RHPLAN_07880, RHPLAN_14070, RHPLAN_22390, RHPLAN_27970, RHPLAN_51140, RHPLAN_51270.

[Other genes on the map]
- RHPLAN_44930: Acyl carrier protein [K02078]

[Modules complete in this genome]
- beta-Oxidation, acyl-CoA synthesis (M00086)
- Fatty acid biosynthesis, initiation (M00082)
- Fatty acid biosynthesis, elongation (M00083)
